# Coenzyme metabolism > iron-sulfur cluster assembly machinery > mitochondrial ISC system > assembly phase > adrenodoxin

Organism: Ananas comosus
Source: MapMan bin assignment (PLAZA 5.0)

Genes assigned to this bin (1):
- Aco021044

Identifier: 7.11.2.1.5
Parent bin: Coenzyme metabolism > iron-sulfur cluster assembly machinery > mitochondrial ISC system > assembly phase
